Organism: Croceibacterium mercuriale. Proteins placed by automatic annotation (unreviewed entries).

Member: apolipoprotein N-acyltransferase (EC 2.3.1.269). Genes: lnt (PK98_13660, A0A0B2BUD8)
  N-terminal S-1,2-diacyl-sn-glyceryl-L-cysteinyl-[lipoprotein] + a glycerophospholipid = N-acyl-S-1,2-diacyl-sn-glyceryl-L-cysteinyl-[lipoprotein] + a 2-acyl-sn-glycero-3-phospholipid + H(+) [RHEA:48228]

Pathway: lipoprotein biosynthesis (N-acyl transfer) (protein modification) in Croceibacterium mercuriale.
